# Cysteine and methionine metabolism - Corynebacterium hansenii
KEGG pathway chan00270
Organism: Corynebacterium hansenii (Prokaryotes > Bacteria > Actinomycetota > Corynebacterium)
The steps and any description are KEGG's general ones. This genome's genes are matched to them by orthology.
Class: Metabolism > Amino acid metabolism

Cysteine and methionine are sulfur-containing amino acids. Cysteine is synthesized from serine through different pathways in different organism groups. In bacteria and plants, cysteine is converted from serine (via acetylserine) by transfer of hydrogen sulfide. In animals, methionine-derived homocysteine is used as sulfur source and its condensation product with serine (cystathionine) is converted to cysteine. Cysteine is metabolized to pyruvate in multiple routes. Methionine is an essential amino acid, which animals cannot synthesize. In bacteria and plants, methionine is synthesized from aspartate. S-Adenosylmethionine (SAM), synthesized from methionine and ATP, is a methyl group donor in many important transfer reactions including DNA methylation for regulation of gene expression. SAM may also be used to regenerate methionine in the methionine salvage pathway.

## Methionine biosynthesis, aspartate => homoserine => methionine (module M00017, complete in this genome)
1) L-Aspartate => 4-Phospho-L-aspartate. ATP + L-Aspartate <=> ADP + 4-Phospho-L-aspartate (R00480, EC 2.7.2.4). Catalysed by aspartate kinase: lysC (CHAN_00965).
2) 4-Phospho-L-aspartate => L-Aspartate 4-semialdehyde. L-Aspartate 4-semialdehyde + Orthophosphate + NADP+ <=> 4-Phospho-L-aspartate + NADPH + H+ (R02291, EC 1.2.1.11). Catalysed by aspartate-semialdehyde dehydrogenase: asd (CHAN_00970).
3) L-Aspartate 4-semialdehyde <=> L-Homoserine. L-Homoserine + NAD+ <=> L-Aspartate 4-semialdehyde + NADH + H+ (R01773, EC 1.1.1.3). Catalysed by homoserine dehydrogenase: hom (CHAN_04690). Alternatively: L-Homoserine + NADP+ <=> L-Aspartate 4-semialdehyde + NADPH + H+ (R01775, EC 1.1.1.3). Catalysed by homoserine dehydrogenase: hom.
4) L-Homoserine <=> O-Succinyl-L-homoserine. Succinyl-CoA + L-Homoserine <=> CoA + O-Succinyl-L-homoserine (R01777, EC 2.3.1.46). Catalysed by homoserine O-acetyltransferase/O-succinyltransferase: metX (CHAN_02350).
5) O-Succinyl-L-homoserine => L-Cystathionine. O-Succinyl-L-homoserine + L-Cysteine <=> L-Cystathionine + Succinate (R03260, EC 2.5.1.48). Catalysed by cystathionine gamma-synthase: metB (CHAN_00270).
6) From the product of step 3: L-Homoserine => O-Phospho-L-homoserine. ATP + L-Homoserine <=> ADP + O-Phospho-L-homoserine (R01771, EC 2.7.1.39). Catalysed by homoserine kinase: thrB (CHAN_04695).
7) O-Phospho-L-homoserine => L-Cystathionine. Reaction R13363. No gene is listed for this step.
8) L-Cystathionine => L-Homocysteine. L-Cystathionine + H2O <=> L-Homocysteine + Ammonia + Pyruvate (R01286, EC 4.4.1.13). Catalysed by cysteine-S-conjugate beta-lyase: patB (CHAN_09750).
9) L-Homocysteine => L-Methionine. 5-Methyltetrahydrofolate + L-Homocysteine <=> Tetrahydrofolate + L-Methionine (R00946, EC 2.1.1.13). Catalysed by 5-methyltetrahydrofolate--homocysteine methyltransferase: metH (CHAN_07050). Alternatively: 5-Methyltetrahydropteroyltri-L-glutamate + L-Homocysteine <=> Tetrahydropteroyltri-L-glutamate + L-Methionine (R04405, EC 2.1.1.14). Catalysed by 5-methyltetrahydropteroyltriglutamate--homocysteine methyltransferase: metE (CHAN_11555).

## Cysteine biosynthesis, serine => cysteine (module M00021, complete in this genome)
1) L-Serine <=> O-Acetyl-L-serine. L-Serine + Acetyl-CoA <=> O-Acetyl-L-serine + CoA (R00586, EC 2.3.1.30). Catalysed by serine O-acetyltransferase: cysE (CHAN_11585).
2) O-Acetyl-L-serine + Hydrogen sulfide => L-Cysteine. O-Acetyl-L-serine + Hydrogen sulfide <=> L-Cysteine + Acetate (R00897, EC 2.5.1.47). Catalysed by cysteine synthase: cysK1 (CHAN_11580).

## Methionine degradation (module M00035, partly present)
1) L-Methionine => S-Adenosyl-L-methionine. Orthophosphate + Diphosphate + S-Adenosyl-L-methionine <=> ATP + L-Methionine + H2O (R00177, EC 2.5.1.6). Catalysed by S-adenosylmethionine synthetase: metK (CHAN_06645).
2) S-Adenosyl-L-methionine => S-Adenosyl-L-homocysteine. S-Adenosyl-L-methionine + DNA cytosine <=> S-Adenosyl-L-homocysteine + 5-Methylcytosine in DNA (R04858, EC 2.1.1.37). Catalysed by DNA (cytosine-5)-methyltransferase 1: haeIIIM (CHAN_04515).
3) S-Adenosyl-L-homocysteine => L-Homocysteine. S-Adenosyl-L-homocysteine + H2O <=> Adenosine + L-Homocysteine (R00192, EC 3.13.2.1). Catalysed by adenosylhomocysteinase: ahcY (CHAN_02700).
4) L-Serine + L-Homocysteine => L-Cystathionine. Reaction R01290. No gene is listed for this step.

## Further reactions
  S-Adenosylmethioninamine => 5'-Methylthioadenosine. S-Adenosylmethioninamine + Putrescine <=> 5'-Methylthioadenosine + Spermidine (R01920, EC 2.5.1.16). Catalysed by spermidine synthase: speE (CHAN_12275).
  5'-Methylthioadenosine => 5-Methylthio-D-ribose. 5'-Methylthioadenosine + H2O <=> Adenine + 5-Methylthio-D-ribose (R01401, EC 3.2.2.9). Catalysed by adenosylhomocysteine nucleosidase: mtnN (CHAN_10600).
  5'-Methylthioadenosine => S-Methyl-5-thio-D-ribose 1-phosphate. 5'-Methylthioadenosine + Orthophosphate <=> Adenine + S-Methyl-5-thio-D-ribose 1-phosphate (R01402, EC 2.4.2.28). Catalysed by purine-nucleoside/S-methyl-5'-thioadenosine phosphorylase / adenosine deaminase: yfiH (CHAN_08335).
  S-Adenosyl-L-homocysteine => S-Ribosyl-L-homocysteine. S-Adenosyl-L-homocysteine + H2O <=> S-Ribosyl-L-homocysteine + Adenine (R00194, EC 3.2.2.9). Catalysed by adenosylhomocysteine nucleosidase: mtnN.
  Methanethiol => L-Methionine. O-Acetyl-L-homoserine + Methanethiol <=> L-Methionine + Acetate (R00651, EC 2.5.1.49). Catalysed by O-acetylhomoserine (thiol)-lyase: metZ (CHAN_02385), mdeA (CHAN_03915).
  L-Homoserine => O-Acetyl-L-homoserine. Acetyl-CoA + L-Homoserine <=> CoA + O-Acetyl-L-homoserine (R01776, EC 2.3.1.31). Catalysed by homoserine O-acetyltransferase/O-succinyltransferase: metX.
  O-Acetyl-L-homoserine => L-Homocysteine. O-Acetyl-L-homoserine + Hydrogen sulfide <=> L-Homocysteine + Acetate (R01287, EC 2.5.1.49). Catalysed by O-acetylhomoserine (thiol)-lyase: metZ, mdeA.
  O-Acetyl-L-homoserine => L-Homocysteine. O-Acetyl-L-homoserine + Thiosulfate + Thioredoxin + H+ <=> L-Homocysteine + Sulfite + Thioredoxin disulfide + Acetate (R02026). Catalysed by cystathionine gamma-synthase: metB; O-acetylhomoserine (thiol)-lyase: metZ, mdeA.
  O-Acetyl-L-homoserine => L-Cystathionine. O-Acetyl-L-homoserine + L-Cysteine <=> L-Cystathionine + Acetate (R03217, EC 2.5.1.48). Catalysed by cystathionine gamma-synthase: metB.
  O-Succinyl-L-homoserine => 2-Oxobutanoate. O-Succinyl-L-homoserine + H2O <=> 2-Oxobutanoate + Succinate + Ammonia (R00999, EC 2.5.1.48). Catalysed by cystathionine gamma-synthase: metB.
  2-Oxobutanoate <=> (S)-2-Aminobutanoate. (S)-2-Aminobutanoate + 2-Oxoglutarate <=> 2-Oxobutanoate + L-Glutamate (R10991, EC 2.6.1.42). Catalysed by branched-chain amino acid aminotransferase: ilvE1 (CHAN_08915).
  O-Succinyl-L-homoserine => L-Homocysteine. O-Succinyl-L-homoserine + Hydrogen sulfide <=> L-Homocysteine + Succinate (R01288, EC 2.5.1.48). Catalysed by cystathionine gamma-synthase: metB.
  L-Cysteine <=> Pyruvate. L-Cysteine + H2O <=> Hydrogen sulfide + Pyruvate + Ammonia (R00782, EC 4.4.1.13). Catalysed by cysteine-S-conjugate beta-lyase: patB.
  Mercaptopyruvate => 3-Mercaptolactate. 3-Mercaptolactate + NAD+ <=> Mercaptopyruvate + NADH + H+ (R03104, EC 1.1.1.27). Catalysed by L-lactate dehydrogenase: ldhP (CHAN_13365).
  Mercaptopyruvate => Pyruvate. Mercaptopyruvate + Thioredoxin <=> Hydrogen sulfide + Pyruvate + Thioredoxin disulfide (R03105, EC 2.8.1.2). Catalysed by thiosulfate/3-mercaptopyruvate sulfurtransferase: sseA1 (CHAN_11240), sseA2 (CHAN_12850).
  L-Cystine => Thiocysteine. L-Cystine + H2O <=> Pyruvate + Ammonia + Thiocysteine (R02408, EC 4.4.1.13). Catalysed by cysteine-S-conjugate beta-lyase: patB.
  L-Serine => Dehydroalanine. L-Serine <=> Dehydroalanine + H2O (R00590, EC 4.3.1.17). Catalysed by L-serine dehydratase: sdaB (CHAN_06475).
  O-Phospho-L-serine <=> 3-Phosphonooxypyruvate. O-Phospho-L-serine + 2-Oxoglutarate <=> 3-Phosphonooxypyruvate + L-Glutamate (R04173, EC 2.6.1.52). Catalysed by phosphoserine aminotransferase: serC (CHAN_11400).
  3-Phosphonooxypyruvate <=> 3-Phospho-D-glycerate. 3-Phospho-D-glycerate + NAD+ <=> 3-Phosphonooxypyruvate + NADH + H+ (R01513, EC 1.1.1.95). Catalysed by D-3-phosphoglycerate dehydrogenase / 2-oxoglutarate reductase: serA (CHAN_05040).
  O-Phospho-L-serine => L-Cysteine. O-Phospho-L-serine + Hydrogen sulfide <=> L-Cysteine + Orthophosphate (R07274, EC 2.5.1.47). Catalysed by cysteine synthase: cysK1.
  (2R)-3-Sulfolactate <=> 3-Sulfopyruvate. (2R)-3-Sulfolactate + NAD+ <=> 3-Sulfopyruvate + NADH + H+ (R07136, EC 1.1.1.37). Catalysed by malate dehydrogenase: mdh (CHAN_03695).

## Compounds on the reference map, across all species
S-Adenosyl-L-methionine; S-Adenosyl-L-homocysteine; Pyruvate; L-Alanine; L-Aspartate; Glutathione; Sulfate; L-Serine; L-Methionine; Sulfite; L-Cysteine; 2-Oxobutanoate; L-Homocysteine; 5'-Methylthioadenosine; 3-Phospho-D-glycerate; L-Homoserine; Hydrogen sulfide; Methanethiol; L-Aspartate 4-semialdehyde; L-Cystine; L-Cysteate; 3-Sulfino-L-alanine; D-Cysteine; Mercaptopyruvate; O-Acetyl-L-serine; O-Phospho-L-serine; O-Acetyl-L-homoserine; O-Phospho-L-homoserine; O-Succinyl-L-homoserine; S-Adenosylmethioninamine; 4-Methylthio-2-oxobutanoic acid; 1-Aminocyclopropane-1-carboxylate; L-Homocystine; Thiocysteine; Dehydroalanine; L-Cystathionine; (S)-2-Aminobutanoate; L-Methionine S-oxide; 4-Phospho-L-aspartate; 5-Methylthio-D-ribose; N-Formylmethionine; 3-Phosphonooxypyruvate; S-Inosyl-L-homocysteine; S-Ribosyl-L-homocysteine; S-Methyl-5-thio-D-ribose 1-phosphate; S-Methyl-5-thio-D-ribulose 1-phosphate; Nicotianamine; Aminoacyl-L-methionine; S-Glutathionyl-L-cysteine; 3-Sulfinylpyruvate; 3-Sulfopyruvate; 3-Mercaptolactate; S-Sulfo-L-cysteine; Ethylene; 3-(Methylthio)propanoate; Sulfur dioxide; 1-Deoxy-D-xylulose 5-phosphate; HSO3-; (S)-3-Sulfolactate; (2R)-3-Sulfolactate; 1,2-Dihydroxy-5-(methylthio)pent-1-en-3-one; 2,3-Diketo-5-methylthiopentyl-1-phosphate; 2-Hydroxy-3-keto-5-methylthiopentenyl-1-phosphate; N-Acyl-L-homoserine lactone; 5'-S-Methyl-5'-thioinosine; gamma-L-Glutamyl-L-2-aminobutyrate; Ophthalmate; S-Methyl-1-thio-D-xylulose 5-phosphate

## Modules complete in this genome
  Cysteine biosynthesis, serine => cysteine (M00021)
  Methionine biosynthesis, aspartate => homoserine => methionine (M00017)

## Related pathways
  Glycolysis / Gluconeogenesis; Alanine, aspartate and glutamate metabolism; Glycine, serine and threonine metabolism; Valine, leucine and isoleucine biosynthesis; Taurine and hypotaurine metabolism; Glutathione metabolism; Pyruvate metabolism; Propanoate metabolism; Pantothenate and CoA biosynthesis; Terpenoid backbone biosynthesis; Sulfur metabolism
